Pathway: Pentose and glucuronate interconversions - Shigella sonnei Ss046
KEGG pathway ssn00040
Organism: Shigella sonnei Ss046 (Prokaryotes > Bacteria > Enterobacteria > Shigella)
Genes are placed on KEGG's reference pathway by orthology. The organism may not use every step.
Class: Metabolism > Carbohydrate metabolism

[Glucuronate degradation, glucuronate => pyruvate + glyceraldehyde-3P (module M00061, complete in this genome)]
1. D-Glucuronate <=> D-Fructuronate (R01482, EC 5.3.1.12). Catalysed by glucuronate isomerase: uxaC (SSON_3245).
2. D-Fructuronate <=> D-Mannonate. D-Mannonate + NAD+ <=> D-Fructuronate + NADH + H+ (R02454, EC 1.1.1.57). Catalysed by fructuronate reductase: uxuB (SSON_4478), ydfI (SSON_1586).
3. D-Mannonate <=> 2-Dehydro-3-deoxy-D-gluconate. D-Mannonate <=> 2-Dehydro-3-deoxy-D-gluconate + H2O (R05606, EC 4.2.1.8). Catalysed by mannonate dehydratase: uxuA (SSON_4477).
4. 2-Dehydro-3-deoxy-D-gluconate <=> 2-Dehydro-3-deoxy-6-phospho-D-gluconate. ATP + 2-Dehydro-3-deoxy-D-gluconate <=> ADP + 2-Dehydro-3-deoxy-6-phospho-D-gluconate (R01541, EC 2.7.1.45). Catalysed by 2-dehydro-3-deoxygluconokinase: kdgK (SSON_3865).
5. 2-Dehydro-3-deoxy-6-phospho-D-gluconate <=> Pyruvate + D-Glyceraldehyde 3-phosphate. 2-Dehydro-3-deoxy-6-phospho-D-gluconate <=> D-Glyceraldehyde 3-phosphate + Pyruvate (R05605, EC 4.1.2.14). Catalysed by 2-dehydro-3-deoxyphosphogluconate aldolase / (4S)-4-hydroxy-2-oxoglutarate aldolase: eda (SSON_1298).

[Galacturonate degradation, bacteria, galacturonate => pyruvate + glyceraldehyde-3P (module M00631, complete in this genome)]
1. D-Galacturonate <=> D-Tagaturonate (R01983, EC 5.3.1.12). Catalysed by glucuronate isomerase: uxaC.
2. D-Tagaturonate => D-Altronate. D-Altronate + NAD+ <=> D-Tagaturonate + NADH + H+ (R02555, EC 1.1.1.58). Catalysed by tagaturonate reductase: uxaB (SSON_1607).
3. D-Altronate => 2-Dehydro-3-deoxy-D-gluconate. D-Altronate <=> 2-Dehydro-3-deoxy-D-gluconate + H2O (R01540, EC 4.2.1.7). Catalysed by altronate hydrolase: uxaA (SSON_3244).
4. 2-Dehydro-3-deoxy-D-gluconate <=> 2-Dehydro-3-deoxy-6-phospho-D-gluconate. Reaction R01541 (kdgK), as in step 4 of module M00061.
5. 2-Dehydro-3-deoxy-6-phospho-D-gluconate <=> Pyruvate + D-Glyceraldehyde 3-phosphate. Reaction R05605 (eda), as in step 5 of module M00061.

[Further reactions]
UDP-glucose <=> UDP-glucuronate. UDP-glucose + H2O + 2 NAD+ <=> UDP-glucuronate + 2 NADH + 2 H+ (R00286, EC 1.1.1.22). Catalysed by UDPglucose 6-dehydrogenase: ugd (SSON_2099).
beta-D-Glucuronoside => D-Glucuronate. H2O + beta-D-Glucuronoside <=> D-Glucuronate + Alcohol (R01478, EC 3.2.1.31). Catalysed by beta-glucuronidase: uidA (SSON_1543).
D-Xylulose <=> D-Xylulose 5-phosphate. ATP + D-Xylulose <=> ADP + D-Xylulose 5-phosphate (R01639, EC 2.7.1.17). Catalysed by xylulokinase: xylB (SSON_3821).
Pectin => Pectate. Pectin + n H2O <=> n Methanol + Pectate (R02362, EC 3.1.1.11). Catalysed by pectinesterase: ybhC (SSON_0745).
D-Glucose 1-phosphate => UDP-glucose. UTP + D-Glucose 1-phosphate <=> Diphosphate + UDP-glucose (R00289, EC 2.7.7.9). Catalysed by UTP--glucose-1-phosphate uridylyltransferase: galU (SSON_1943).
3-Dehydro-L-gulonate 6-phosphate => L-Xylulose 5-phosphate. 3-Dehydro-L-gulonate 6-phosphate + H+ <=> L-Xylulose 5-phosphate + CO2 (R07125, EC 4.1.1.85). Catalysed by 3-dehydro-L-gulonate-6-phosphate decarboxylase: sgaH (SSON_4378).
L-Xylulose <=> L-Xylulose 1-phosphate. ATP + L-Xylulose <=> ADP + L-Xylulose 1-phosphate (R01902, EC 2.7.1.5). Catalysed by rhamnulokinase: rhaB (SSON_4074).
L-Xylulose 1-phosphate <=> Glycerone phosphate + Glycolaldehyde (R01785, EC 4.1.2.19). Catalysed by rhamnulose-1-phosphate aldolase: rhaD (SSON_4072).
D-Xylose <=> D-Xylulose (R01432, EC 5.3.1.5). Catalysed by xylose isomerase: xylA (SSON_3820).
5-Dehydro-4-deoxy-D-glucuronate <=> (4S)-4,6-Dihydroxy-2,5-dioxohexanoate (R04383, EC 5.3.1.17). Catalysed by 4-deoxy-L-threo-5-hexosulose-uronate ketol-isomerase: kduI (SSON_3003).
2-Dehydro-3-deoxy-D-gluconate <=> (4S)-4,6-Dihydroxy-2,5-dioxohexanoate. 2-Dehydro-3-deoxy-D-gluconate + NAD+ <=> (4S)-4,6-Dihydroxy-2,5-dioxohexanoate + NADH + H+ (R01542, EC 1.1.1.127). Catalysed by 2-dehydro-3-deoxy-D-gluconate 5-dehydrogenase: kduD (SSON_3002).
D-Ribulose 5-phosphate <=> D-Xylulose 5-phosphate (R01529, EC 5.1.3.1). Catalysed by ribulose-phosphate 3-epimerase: rpe (SSON_3517).
D-Ribulose <=> D-Ribulose 5-phosphate. ATP + D-Ribulose <=> ADP + D-Ribulose 5-phosphate (R01526, EC 2.7.1.16). Catalysed by L-ribulokinase: araB (SSON_0069).
D-Ribulose => D-Ribulose 1-phosphate. ATP + D-Ribulose <=> ADP + D-Ribulose 1-phosphate (R12695, EC 2.7.1.51). Catalysed by L-fuculokinase: fucK (SSON_2960).
D-Ribulose 1-phosphate <=> Glycerone phosphate + Glycolaldehyde (R12696, EC 4.1.2.17). Catalysed by L-fuculose-phosphate aldolase: fucA (SSON_2957).
L-Arabinose <=> L-Ribulose (R01761, EC 5.3.1.4). Catalysed by L-arabinose isomerase: araA (SSON_0068).
L-Ribulose <=> L-Ribulose 5-phosphate. ATP + L-Ribulose <=> ADP + L-Ribulose 5-phosphate (R02439, EC 2.7.1.16). Catalysed by L-ribulokinase: araB.
L-Ribulose 5-phosphate <=> L-Xylulose 5-phosphate (R03244, EC 5.1.3.22). Catalysed by L-ribulose-5-phosphate 3-epimerase: sgaU (SSON_4379).
L-Ribulose 5-phosphate <=> D-Xylulose 5-phosphate (R05850, EC 5.1.3.4). Catalysed by L-ribulose-5-phosphate 4-epimerase: sgaE (SSON_4380), araD (SSON_0067).

[Modules complete in this genome]
Glucuronate degradation, glucuronate => pyruvate + glyceraldehyde-3P (M00061)
Galacturonate degradation, bacteria, galacturonate => pyruvate + glyceraldehyde-3P (M00631)
